Organism: Streptomyces melanosporofaciens. Proteins placed by automatic annotation (unreviewed entries).

Other members. Genes: efp (SAMN04490356_6100, A0A1H4WJF4)

Pathway: polypeptide chain elongation (protein biosynthesis) in Streptomyces melanosporofaciens.
